Organism: Alicyclobacillus acidocaldarius sub acidocaldarius Tc-4-1, genome GCF_000219875.1 (Bacilli); 8 of 11 orthologous groups of one pathway present.

- ThiC, 4-amino-2-methyl-5-hydroxymethylpyrimidine (HMP) synthase ThiC (COG0422; EC 4.1.99.17): TC41_RS13705 (WP_041695502.1, 573 aa)
- ThiD, Hydroxymethylpyrimidine/phosphomethylpyrimidine kinase (COG0351; EC 2.7.1.49;EC 2.7.4.7): TC41_RS09355 (WP_014464792.1, 297 aa)
- ThiS, Sulfur carrier protein ThiS (COG2104): TC41_RS12795 (WP_041695454.1, 66 aa)
- ThiE, Thiamine monophosphate synthase (COG0352; EC 2.5.1.3): TC41_RS09365 (WP_014464794.1, 211 aa), TC41_RS12805 (WP_041695455.1, 230 aa)
- ThiI, Adenylyl- and sulfurtransferase ThiI (COG0301; EC 2.8.1.4): TC41_RS05460 (WP_014464014.1, 400 aa)
- ThiG, Thiazole synthase ThiGH, ThiG subunit (COG2022; EC 2.8.1.10): TC41_RS12790 (WP_012811728.1, 259 aa)
- ThiL, Thiamine monophosphate kinase (COG0611; EC 2.7.4.16): TC41_RS02290 (WP_041694921.1, 323 aa)
- ThiM, Hydroxyethylthiazole kinase (COG2145; EC 2.7.1.50): TC41_RS09360 (WP_014464793.1, 267 aa)
Not found in this genome: ThiH (COG1060), ThiN (COG1564), ThiR (COG1992)

Pathway or system: Thiamine biosynthesis.
